# Biosynthesis of siderophore group nonribosomal peptides - Streptomyces parvus
KEGG pathway spaz01053
Organism: Streptomyces parvus (Prokaryotes > Bacteria > Actinomycetota > Streptomyces)
Derived from the reference map by orthology, which does not show that the pathway is active here.
Only part of this genome's gene assignments is listed here.
Class: Metabolism > Metabolism of terpenoids and polyketides

[Reactions]
- 2,3-Dihydroxybenzoate => Enterochelin. 6 ATP + 3 2,3-Dihydroxybenzoate + 3 L-Serine <=> Enterochelin + 6 AMP + 6 Diphosphate (R07644, EC 6.3.2.14). Catalysed by enterobactin synthetase component D / holo-[acyl-carrier protein] synthase: ABXI76_01935.
